A KEGG organism pathway
Organism: Tistrella mobilis (Prokaryotes > Bacteria > Alphaproteobacteria > Tistrella)
Derived from the reference map by orthology, which does not show that the pathway is active here.

## Reaction sequence 1
1. Chorismate => Anthranilate. Chorismate + Ammonia <=> Anthranilate + Pyruvate + H2O (R00985, EC 4.1.3.27). Catalysed by anthranilate synthase component I: trpE (TMO_1752); anthranilate synthase component II: trpG (TMO_1758); anthranilate synthase: TMO_1258. Alternatively: Chorismate + L-Glutamine <=> Anthranilate + Pyruvate + L-Glutamate (R00986, EC 4.1.3.27). Catalysed by anthranilate synthase component I: trpE; anthranilate synthase component II: trpG; anthranilate synthase: TMO_1258.
2. Anthranilate <=> N-(5-Phospho-D-ribosyl)anthranilate. N-(5-Phospho-D-ribosyl)anthranilate + Diphosphate <=> Anthranilate + 5-Phospho-alpha-D-ribose 1-diphosphate (R01073, EC 2.4.2.18). Catalysed by anthranilate phosphoribosyltransferase: trpD (TMO_1759).
3. N-(5-Phospho-D-ribosyl)anthranilate <=> 1-(2-Carboxyphenylamino)-1-deoxy-D-ribulose 5-phosphate (R03509, EC 5.3.1.24). Catalysed by phosphoribosylanthranilate isomerase: trpF (TMO_3233).
4. 1-(2-Carboxyphenylamino)-1-deoxy-D-ribulose 5-phosphate <=> Indoleglycerol phosphate. 1-(2-Carboxyphenylamino)-1-deoxy-D-ribulose 5-phosphate <=> Indoleglycerol phosphate + CO2 + H2O (R03508, EC 4.1.1.48). Catalysed by indole-3-glycerol phosphate synthase: trpC (TMO_1760).
5. Indoleglycerol phosphate <=> L-Tryptophan. L-Serine + Indoleglycerol phosphate <=> L-Tryptophan + D-Glyceraldehyde 3-phosphate + H2O (R02722, EC 4.2.1.20). Catalysed by tryptophan synthase alpha chain: trpA (TMO_3235); tryptophan synthase beta chain: trpB (TMO_3234), TMO_c0103.

## Reaction sequence 2 (genes listed for only part of it)
1. Phosphoenolpyruvate + D-Erythrose 4-phosphate => 2-Dehydro-3-deoxy-D-arabino-heptonate 7-phosphate. Phosphoenolpyruvate + D-Erythrose 4-phosphate + H2O <=> 2-Dehydro-3-deoxy-D-arabino-heptonate 7-phosphate + Orthophosphate (R01826, EC 2.5.1.54). Catalysed by 3-deoxy-7-phosphoheptulonate synthase: TMO_2301.
2. 2-Dehydro-3-deoxy-D-arabino-heptonate 7-phosphate => 3-Dehydroquinate. Reaction R03083. No gene is listed for this step.
3. 3-Dehydroquinate <=> 3-Dehydroshikimate. 3-Dehydroquinate <=> 3-Dehydroshikimate + H2O (R03084, EC 4.2.1.10). Catalysed by 3-dehydroquinate dehydratase II: aroQ (TMO_c0731).
4. 3-Dehydroshikimate <=> Shikimate. Shikimate + NADP+ <=> 3-Dehydroshikimate + NADPH + H+ (R02413, EC 1.1.1.25). Catalysed by shikimate dehydrogenase: aroE (TMO_3402).
5. Shikimate => Shikimate 3-phosphate. ATP + Shikimate <=> ADP + Shikimate 3-phosphate (R02412, EC 2.7.1.71). Catalysed by shikimate kinase: aroK (TMO_0345).
6. Shikimate 3-phosphate <=> 5-O-(1-Carboxyvinyl)-3-phosphoshikimate. Phosphoenolpyruvate + Shikimate 3-phosphate <=> Orthophosphate + 5-O-(1-Carboxyvinyl)-3-phosphoshikimate (R03460, EC 2.5.1.19). Catalysed by 3-phosphoshikimate 1-carboxyvinyltransferase: aroA (TMO_3219).
7. 5-O-(1-Carboxyvinyl)-3-phosphoshikimate => Chorismate. 5-O-(1-Carboxyvinyl)-3-phosphoshikimate <=> Chorismate + Orthophosphate (R01714, EC 4.2.3.5). Catalysed by chorismate synthase: aroC (TMO_0983).

## Reaction sequence 3 (genes listed for only part of it)
1. Chorismate <=> Prephenate (R01715, EC 5.4.99.5). Catalysed by chorismate mutase / prephenate dehydratase: pheA (TMO_0141).
2. Prephenate => L-Arogenate. Reaction R01731. No gene is listed for this step.
3. L-Arogenate => L-Tyrosine. L-Arogenate + NAD+ <=> L-Tyrosine + CO2 + NADH + H+ (R00732, EC 1.3.1.43). Catalysed by cyclohexadieny/prephenate dehydrogenase: tyrC (TMO_0139).

## Further reactions
  Prephenate => Phenylpyruvate. Prephenate <=> Phenylpyruvate + H2O + CO2 (R01373, EC 4.2.1.51). Catalysed by prephenate dehydratase: TMO_3192; chorismate mutase / prephenate dehydratase: pheA.
  Phenylpyruvate <=> L-Phenylalanine. L-Phenylalanine + 2-Oxoglutarate <=> Phenylpyruvate + L-Glutamate (R00694, EC 2.6.1.1, 2.6.1.9). Catalysed by aspartate aminotransferase: aatB (TMO_b0312), aspC (TMO_b0349), aatA (TMO_c0124); histidinol-phosphate aminotransferase: hisC (TMO_0140), TMO_b0179.
  Prephenate <=> 3-(4-Hydroxyphenyl)pyruvate. Prephenate + NAD+ <=> 3-(4-Hydroxyphenyl)pyruvate + CO2 + NADH + H+ (R01728, EC 1.3.1.12). Catalysed by cyclohexadieny/prephenate dehydrogenase: tyrC.
  3-(4-Hydroxyphenyl)pyruvate <=> L-Tyrosine. L-Tyrosine + 2-Oxoglutarate <=> 3-(4-Hydroxyphenyl)pyruvate + L-Glutamate (R00734, EC 2.6.1.1, 2.6.1.9). Catalysed by aspartate aminotransferase: aatB, aspC, aatA; histidinol-phosphate aminotransferase: hisC, TMO_b0179.
  L-Arogenate => L-Phenylalanine. L-Arogenate <=> L-Phenylalanine + H2O + CO2 (R00691, EC 4.2.1.51). Catalysed by prephenate dehydratase: TMO_3192; chorismate mutase / prephenate dehydratase: pheA.
  Indoleglycerol phosphate <=> Indole. Indoleglycerol phosphate <=> Indole + D-Glyceraldehyde 3-phosphate (R02340, EC 4.2.1.20). Catalysed by tryptophan synthase alpha chain: trpA; tryptophan synthase beta chain: trpB, TMO_c0103.
  Indole => L-Tryptophan. L-Serine + Indole <=> L-Tryptophan + H2O (R00674, EC 4.2.1.20). Catalysed by tryptophan synthase alpha chain: trpA; tryptophan synthase beta chain: trpB, TMO_c0103.
  L-Phenylalanine => L-Tyrosine. Tetrahydrobiopterin + L-Phenylalanine + Oxygen <=> Dihydrobiopterin + L-Tyrosine + H2O (R01795, EC 1.14.16.1). Catalysed by phenylalanine-4-hydroxylase: phhA (TMO_0657).

The pathway described above: Phenylalanine, tyrosine and tryptophan biosynthesis - Tistrella mobilis
KEGG pathway tmo00400
Class: Metabolism > Amino acid metabolism

## Modules complete in this genome
  Tryptophan biosynthesis, chorismate => tryptophan (M00023)
